# Galactose metabolism - Chelonia mydas (green sea turtle)
KEGG pathway cmy00052
Organism: Chelonia mydas (green sea turtle) (Eukaryotes > Animals > Reptiles > Testudines)
The steps and any description are KEGG's general ones. This genome's genes are matched to them by orthology.
Class: Metabolism > Carbohydrate metabolism

Galactose degradation, Leloir pathway, galactose => alpha-D-glucose-1P (module M00632, complete in this genome)
1) D-Galactose <=> alpha-D-Galactose (R10619, EC 5.1.3.3). Catalysed by aldose 1-epimerase: GALM (102940512).
2) alpha-D-Galactose => alpha-D-Galactose 1-phosphate. ATP + alpha-D-Galactose <=> ADP + alpha-D-Galactose 1-phosphate (R01092, EC 2.7.1.6). Catalysed by galactokinase: GALK1 (102943533).
3) alpha-D-Galactose 1-phosphate + UDP-glucose <=> UDP-alpha-D-galactose + D-Glucose 1-phosphate. UDP-glucose + alpha-D-Galactose 1-phosphate <=> D-Glucose 1-phosphate + UDP-alpha-D-galactose (R00955, EC 2.7.7.12). Catalysed by UDPglucose--hexose-1-phosphate uridylyltransferase: GALT (102930955).
4) UDP-alpha-D-galactose <=> UDP-glucose. UDP-glucose <=> UDP-alpha-D-galactose (R00291, EC 5.1.3.2). Catalysed by UDP-glucose 4-epimerase: GALE (102930160).

Further reactions
  D-Galactose <=> Galactitol. D-Galactose + NADH + H+ <=> Galactitol + NAD+ (R01093, EC 1.1.1.21). Catalysed by aldehyde reductase: 102945034, 102947668.
  D-Tagatose 6-phosphate <=> D-Tagatose 1,6-bisphosphate. D-Tagatose 6-phosphate + ATP <=> D-Tagatose 1,6-bisphosphate + ADP (R03236, EC 2.7.1.11). Catalysed by 6-phosphofructokinase 1: PFKM (102932732), PFKL (102940798), PFKP (102941241).
  D-Tagatose 6-phosphate <=> D-Tagatose 1,6-bisphosphate. CTP + D-Tagatose 6-phosphate <=> CDP + D-Tagatose 1,6-bisphosphate (R03237, EC 2.7.1.11). Catalysed by 6-phosphofructokinase 1: PFKM, PFKL, PFKP.
  D-Tagatose 6-phosphate <=> D-Tagatose 1,6-bisphosphate. UTP + D-Tagatose 6-phosphate <=> UDP + D-Tagatose 1,6-bisphosphate (R03238, EC 2.7.1.11). Catalysed by 6-phosphofructokinase 1: PFKM, PFKL, PFKP.
  D-Tagatose 6-phosphate <=> D-Tagatose 1,6-bisphosphate. ITP + D-Tagatose 6-phosphate <=> IDP + D-Tagatose 1,6-bisphosphate (R03239, EC 2.7.1.11). Catalysed by 6-phosphofructokinase 1: PFKM, PFKL, PFKP.
  D-Galactose <=> Galactitol. D-Galactose + NADPH + H+ <=> Galactitol + NADP+ (R01095, EC 1.1.1.21). Catalysed by aldehyde reductase: 102945034, 102947668.
  UDP-alpha-D-galactose => Lactose. UDP-alpha-D-galactose + D-Glucose <=> UDP + Lactose (R00503, EC 2.4.1.22). Catalysed by beta-1,4-galactosyltransferase 1: B4GALT1 (102942662); beta-1,4-galactosyltransferase 2: B4GALT2 (102941864).
  Lactose => alpha-D-Glucose + D-Galactose. Lactose + H2O <=> alpha-D-Glucose + D-Galactose (R01678, EC 3.2.1.108, 3.2.1.23). Catalysed by lactase-phlorizin hydrolase: LCT (102946778); beta-galactosidase: GLB1 (102945910).
  alpha-D-Glucose <=> alpha-D-Glucose 6-phosphate. ATP + alpha-D-Glucose <=> ADP + alpha-D-Glucose 6-phosphate (R01786, EC 2.7.1.1, 2.7.1.2). Catalysed by hexokinase: HK3 (102930728), HKDC1 (102933769), 102934001, HK2 (102942097); glucokinase: GCK (102932759).
  alpha-D-Glucose 6-phosphate <=> alpha-D-Glucose. alpha-D-Glucose 6-phosphate + H2O <=> alpha-D-Glucose + Orthophosphate (R01788, EC 3.1.3.9). Catalysed by glucose-6-phosphatase: G6PC3 (102933338), G6PC2 (102935291), 102935880, 102936106, 102945158.
  alpha-D-Galactosyl-(1->3)-1D-myo-inositol <=> D-Galactose + myo-Inositol. alpha-D-Galactosyl-(1->3)-1D-myo-inositol + H2O <=> myo-Inositol + D-Galactose (R01194, EC 3.2.1.22). Catalysed by alpha-galactosidase: GLA (102945652).
  Raffinose => Sucrose. Raffinose + H2O <=> D-Galactose + Sucrose (R01103, EC 3.2.1.22). Catalysed by alpha-galactosidase: GLA.
  Sucrose => D-Glucose + D-Fructose. Sucrose + H2O <=> D-Fructose + D-Glucose (R00801, EC 3.2.1.20). Catalysed by maltase-glucoamylase: SI (102948110); lysosomal alpha-glucosidase: 102934350, GAA (102939927); neutral alpha-glucosidase C: GANC (102946527).
  Melibiose => D-Galactose + D-Glucose. Melibiose + H2O <=> D-Galactose + D-Glucose (R01101, EC 3.2.1.22). Catalysed by alpha-galactosidase: GLA.
  Stachyose => D-Galactose + Raffinose. Stachyose + H2O <=> Raffinose + D-Galactose (R03634, EC 3.2.1.22). Catalysed by alpha-galactosidase: GLA.
  D-Gal alpha 1->6D-Gal alpha 1->6D-Glucose => Melibiose + D-Galactose. D-Gal alpha 1->6D-Gal alpha 1->6D-Glucose + H2O <=> D-Galactose + Melibiose (R05549, EC 3.2.1.22). Catalysed by alpha-galactosidase: GLA.
  D-Glucose 1-phosphate <=> UDP-glucose. UTP + D-Glucose 1-phosphate <=> Diphosphate + UDP-glucose (R00289, EC 2.7.7.9). Catalysed by UTP--glucose-1-phosphate uridylyltransferase: UGP2 (102935605).
  D-Glucose 1-phosphate <=> alpha-D-Glucose 6-phosphate (R00959, EC 5.4.2.2). Catalysed by phosphoglucomutase: PGM1 (102943564); phosphoglucomutase / phosphopentomutase: PGM2 (102940381).
  3-beta-D-Galactosyl-sn-glycerol <=> Glycerol + D-Galactose. 3-beta-D-Galactosyl-sn-glycerol + H2O <=> D-Galactose + Glycerol (R01104, EC 3.2.1.22). Catalysed by alpha-galactosidase: GLA.
  Epimelibiose <=> D-Mannose + D-Galactose. Epimelibiose + H2O <=> D-Mannose + D-Galactose (R01329, EC 3.2.1.22). Catalysed by alpha-galactosidase: GLA.
  Melibiitol <=> D-Sorbitol + D-Galactose. Melibiitol + H2O <=> D-Sorbitol + D-Galactose (R02926, EC 3.2.1.22). Catalysed by alpha-galactosidase: GLA.

Modules complete in this genome
  Galactose degradation, Leloir pathway, galactose => alpha-D-glucose-1P (M00632)
  UDP-Gal biosynthesis, Gal => UDP-Gal (M00554)
